A KEGG organism pathway
Organism: Polistes fuscatus (common paper wasp) (Eukaryotes > Animals > Insects > Hymenoptera)
Derived from the reference map by orthology, which does not show that the pathway is active here.

Interactions and regulation (reference wiring, genes placed by orthology):
- 122521886 [CTNNB1] is linked to alpha-Cat (relation type not given).
- Src64B activates Fak.
- mys/122514532 [ITGB1]/122515683 [ITGB1] activates Ilk.
- Ilk phosphorylates Pax.
- Pax activates Arp1 group (Arp1, 122523357 [ACTB_G1], 122523364 [ACTB_G1], 122523368 [ACTB_G1]).
- Pi3K21B/Pi3K92E activates 122516406 [CDC42]/122517423 [CDC42].
- 122516406 [CDC42]/122517423 [CDC42] activates 122518515 [WASL].
- 122518515 [WASL] activates Arp2 group (Arp2, Arp3, Arpc5, Arpc4, Arpc3A, Arpc1, Arpc2).
- Arp2 group activates Arp1 group.
- Crk activates mbc.
- mbc activates Mtl/Rac1/122521113 [RAC1].
- Ced-12 activates mbc.
- Rho1 activates Arp1 group.
- Vinc activates Arp1 group.

Genes:
- 122521886: armadillo segment polarity protein isoform X1 [K02105]
- alpha-Cat (122526209): catenin alpha isoform X1 [K05691]
- Pi3K21B (122514468): uncharacterized protein LOC122514468 isoform X1 [K02649]
- Pi3K92E (122523938): phosphatidylinositol 4,5-bisphosphate 3-kinase catalytic subunit delta isoform [K00922; EC 2.7.1.153]
- Crk (122522609): adapter molecule Crk [K04438]
- mbc (122515181): dedicator of cytokinesis protein 1 isoform X1 [K13708]
- 122516406: cdc42 homolog [K04393]
- 122517423: cdc42 homolog [K04393]
- Mtl (122519729): ras-related C3 botulinum toxin substrate 1 [K04392]
- 122521113: ras-like GTP-binding protein RhoL [K04392]
- Rac1 (122524025): ras-related protein Rac1 [K04392]
- 122518515: neural Wiskott-Aldrich syndrome protein-like [K23612]
- Arp2 (122521916): actin-related protein 2 isoform X1 [K17260]
- Arp3 (122519983): actin-related protein 3 [K18584]
- Arpc1 (122523359): actin-related protein 2/3 complex subunit 1A-A [K05757]
- Arpc2 (122524459): probable actin-related protein 2/3 complex subunit 2 [K05758]
- Arpc3A (122516358): actin-related protein 2/3 complex subunit 3-like isoform X1 [K05756]
- Arpc4 (122518539): actin-related protein 2/3 complex subunit 4 [K05755]
- Arpc5 (122517031): actin-related protein 2/3 complex subunit 5-C [K05754]
- Arp1 (122518098): actin-5C [K05692]
- 122523357: actin, clone 205-like [K05692]
- 122523364: actin, muscle [K05692]
- 122523368: actin, clone 205-like [K05692]
- Septin1 (122525810): septin-1 [K16942]
- Septin2 (122515204): septin-2-like [K16939]
- Cbl (122522384): E3 ubiquitin-protein ligase CBL-B-B isoform X1 [K04707; EC 2.3.2.27]
- Shc (122524108): SHC-transforming protein 1 [K06279]
- shi (122519865): dynamin isoform X1 [K01528; EC 3.6.5.5]
- Chc (122526660): clathrin heavy chain [K04646]
- 122514362: caveolin-3-like [K12959]
- Src64B (122525328): tyrosine-protein kinase Src64B isoform X1 [K05704; EC 2.7.10.2]
- Fak (122520715): focal adhesion kinase 1 isoform X1 [K05725; EC 2.7.10.2]
- Pax (122516920): leupaxin isoform X1 [K05760]
- 122514532: integrin beta-PS-like [K05719]
- 122515683: integrin beta-PS-like [K05719]
- mys (122518563): integrin beta-PS [K05719]
- Ilk (122523647): integrin-linked protein kinase homolog pat-4-like [K06272; EC 2.7.11.1]
- PolZ2 (122526245): mitotic spindle assembly checkpoint protein MAD2B [K13728]
- Ced-12 (122519962): engulfment and cell motility protein 1 [K12366]
- Rho1 (122525974): ras-like GTP-binding protein Rho1 isoform X1 [K04513]
- Vinc (122516690): vinculin isoform X1 [K05700]
- 122524618: uncharacterized protein LOC122524618

This pathway is Bacterial invasion of epithelial cells - Polistes fuscatus (common paper wasp).
KEGG pathway pfuc05100
Class: Human Diseases > Infectious disease: bacterial

Many pathogenic bacteria can invade phagocytic and non-phagocytic cells and colonize them intracellularly, then become disseminated to other cells. Invasive bacteria induce their own uptake by non-phagocytic host cells (e.g. epithelial cells) using two mechanisms referred to as zipper model and trigger model. Listeria, Staphylococcus, Streptococcus, and Yersinia are examples of bacteria that enter using the zipper model. These bacteria express proteins on their surfaces that interact with cellular receptors, initiating signalling cascades that result in close apposition of the cellular membrane around the entering bacteria. Shigella and Salmonella are the examples of bacteria entering cells using the trigger model. These bacteria use type III secretion systems to inject protein effectors that interact with the actin cytoskeleton.
